A KEGG organism pathway
Organism: Vagococcus intermedius (Prokaryotes > Bacteria > Bacilli > Vagococcus)
The steps and any description are KEGG's general ones. This genome's genes are matched to them by orthology.

Reaction sequence 1 (genes listed for only part of it):
1. Malonyl-[acyl-carrier protein] => Malonyl-[acp] methyl ester. Reaction R09543. No gene is listed for this step.
2. Malonyl-[acp] methyl ester => 3-Ketoglutaryl-[acp] methyl ester. Malonyl-[acp] methyl ester + Malonyl-[acyl-carrier protein] <=> 3-Ketoglutaryl-[acp] methyl ester + CO2 + Acyl-carrier protein (R10115, EC 2.3.1.179). Catalysed by 3-oxoacyl-[acyl-carrier-protein] synthase II: fabF (OL234_07465).
3. 3-Ketoglutaryl-[acp] methyl ester => 3-Hydroxyglutaryl-[acp] methyl ester. 3-Ketoglutaryl-[acp] methyl ester + NADPH + H+ <=> 3-Hydroxyglutaryl-[acp] methyl ester + NADP+ (R10116, EC 1.1.1.100). Catalysed by 3-oxoacyl-[acyl-carrier protein] reductase: fabG (OL234_07470), OL234_09250.
4. 3-Hydroxyglutaryl-[acp] methyl ester => Enoylglutaryl-[acp] methyl ester. 3-Hydroxyglutaryl-[acp] methyl ester <=> Enoylglutaryl-[acp] methyl ester + H2O (R10117, EC 4.2.1.59). Catalysed by 3-hydroxyacyl-[acyl-carrier-protein] dehydratase: fabZ (OL234_07455).
5. Enoylglutaryl-[acp] methyl ester => Glutaryl-[acp] methyl ester. Reaction R10118. No gene is listed for this step.
6. Glutaryl-[acp] methyl ester => 3-Ketopimeloyl-[acp] methyl ester. Glutaryl-[acp] methyl ester + Malonyl-[acyl-carrier protein] <=> 3-Ketopimeloyl-[acp] methyl ester + CO2 + Acyl-carrier protein (R10119, EC 2.3.1.179). Catalysed by 3-oxoacyl-[acyl-carrier-protein] synthase II: fabF.
7. 3-Ketopimeloyl-[acp] methyl ester => 3-Hydroxypimeloyl-[acp] methyl ester. 3-Ketopimeloyl-[acp] methyl ester + NADPH + H+ <=> 3-Hydroxypimeloyl-[acp] methyl ester + NADP+ (R10120, EC 1.1.1.100). Catalysed by 3-oxoacyl-[acyl-carrier protein] reductase: fabG, OL234_09250.
8. 3-Hydroxypimeloyl-[acp] methyl ester => Enoylpimeloyl-[acp] methyl ester. 3-Hydroxypimeloyl-[acp] methyl ester <=> Enoylpimeloyl-[acp] methyl ester + H2O (R10121, EC 4.2.1.59). Catalysed by 3-hydroxyacyl-[acyl-carrier-protein] dehydratase: fabZ.
9. Enoylpimeloyl-[acp] methyl ester => Pimeloyl-[acyl-carrier protein] methyl ester. Reaction R10122. No gene is listed for this step.
10. Pimeloyl-[acyl-carrier protein] methyl ester => Pimeloyl-[acyl-carrier protein]. Reaction R09725. No gene is listed for this step.

Further reactions:
* Biotin => Biotinyl-5'-AMP. ATP + Biotin <=> Diphosphate + Biotinyl-5'-AMP (R01074, EC 6.3.4.15). Catalysed by BirA family transcriptional regulator, biotin operon repressor / biotin---[acetyl-CoA-carboxylase] ligase: OL234_00105.
* Biotinyl-5'-AMP => Holo-[carboxylase]. Biotinyl-5'-AMP + Apo-[carboxylase] <=> AMP + Holo-[carboxylase] (R05145, EC 6.3.4.15). Catalysed by BirA family transcriptional regulator, biotin operon repressor / biotin---[acetyl-CoA-carboxylase] ligase: OL234_00105.

The pathway described above: Biotin metabolism - Vagococcus intermedius
KEGG pathway vie00780
Class: Metabolism > Metabolism of cofactors and vitamins

Biotin (vitamin H or vitamin B7) is the essential cofactor of biotin-dependent carboxylases, such as pyruvate carboxylase and acetyl-CoA carboxylase. Mammals cannot synthesize biotin, while in bacteria, fungi, and plants it is synthesized from pimelate thioester through different pathways. In E. coli and many organisms, pimelate thioester is derived from malonyl-ACP. The pathway starts with the methylation to malonyl-ACP methyl ester, followed by the fatty acid chain elongation cycle to form pimeloyl-ACP methyl ester, which is then demethylated to form pimeloyl-ACP. Pimeloyl-ACP is converted to biotin through the final four steps in the biotin bicyclic ring assembly, which are conserved among biotin-producing organisms. In B. subtilis, biotin is derived from pimeloyl-ACP formed by oxidative cleavage of long-chain acyl-ACPs. Some bacteria synthesize biotin from pimeloyl-CoA derived from pimelate. Biotin is covalently attached to biotin-dependent carboxylase by biotin protein ligase, also known as holocarboxylase synthase in mammals, to form an active holocarboxylase. After degradation of the biotinylated carboxylase into biocytin, it is further degraded by biotinidase to release free biotin, which is recycled in holocarboxylase synthesis. Biotin is catabolized by beta-oxidation of the valeric acid side chain or oxidation of sulfur in the heterocyclic ring.
